Chloroalkane and chloroalkene degradation - Geothrix sp. PMB-07
KEGG pathway gep00625
Organism: Geothrix sp. PMB-07 (Prokaryotes > Bacteria > Acidobacteriota > Geothrix)
Projected from a reference pathway through KEGG orthologs, so not all of it need apply to this organism.
Only part of this genome's gene assignments is listed here.
Class: Metabolism > Xenobiotics biodegradation and metabolism

## Reactions
  Chloroacetaldehyde => Chloroacetic acid. Chloroacetaldehyde + NAD+ + H2O <=> Chloroacetic acid + NADH + H+ (R05286, EC 1.2.1.3). Catalysed by aldehyde dehydrogenase (NAD+): Q9293_08840.
  trans-3-Chloroallyl aldehyde => trans-3-Chloroacrylic acid. trans-3-Chloroallyl aldehyde + H2O <=> trans-3-Chloroacrylic acid + 2 H+ (R05237, EC 1.2.1.3). Catalysed by aldehyde dehydrogenase (NAD+): Q9293_08840.
  cis-3-Chloroallyl aldehyde => cis-3-Chloroacrylic acid. cis-3-Chloroallyl aldehyde + H2O <=> cis-3-Chloroacrylic acid + 2 H+ (R05238, EC 1.2.1.3). Catalysed by aldehyde dehydrogenase (NAD+): Q9293_08840.
